Carbohydrate-active enzymes of one genome, by CAZy family (locus or protein name [GenBank protein]).
Glycoside Hydrolases (GH) in 123 proteins; GlycosylTransferases (GT) in 58 proteins; Polysaccharide Lyases (PL) in 1 proteins; Carbohydrate Esterases (CE) in 10 proteins; Auxiliary Activitys (AA) in 2 proteins; Carbohydrate-Binding Modules (CBM) in 60 proteins

GH1
  V9K83_02685 [WWY83177.1]
  V9K83_21315 [WWY86546.1]
  V9K83_22495 [WWY86751.1]
  V9K83_21340 [WWY86551.1]
GH2
  V9K83_03980 [WWY83415.1]
  V9K83_03060 [WWY83247.1]
  V9K83_05750 (fragment) [WWY83739.1]
GH3
  V9K83_22970 [WWY88943.1]
  V9K83_24265 [WWY87071.1]
  V9K83_28475 [WWY87837.1]
  V9K83_21580 [WWY86593.1]
  V9K83_28735 [WWY87885.1]
  V9K83_10595 [WWY84624.1]
GH4
  V9K83_21895 [WWY86647.1]
  V9K83_04965 [WWY83600.1]
  V9K83_01255 [WWY82911.1]
GH5
  V9K83_00415 [WWY82751.1]
  V9K83_01650 [WWY82984.1]
  V9K83_28740 [WWY87886.1]
GH5+CBM2
  V9K83_18540 [WWY86050.1]
GH6
  V9K83_28500 [WWY87841.1]
GH10
  V9K83_31000 [WWY88290.1]
  V9K83_13220 [WWY85107.1]
GH10+CBM13
  V9K83_04185 [WWY83455.1]
GH11+CBM2
  V9K83_01310 [WWY82921.1]
GH13
  V9K83_23840 [WWY86991.1]
  V9K83_09450 [WWY84411.1]
  V9K83_06615 (TreY) [WWY83892.1]
  V9K83_28395 [WWY87821.1]
  V9K83_04885 [WWY83585.1]
  V9K83_02835 (TreS) [WWY83206.1]
  V9K83_09455 (TreS) [WWY84412.1]
  V9K83_02840 [WWY83207.1]
GH13+CBM20+CBM20
  V9K83_23855 [WWY86994.1]
GH13+CBM41+CBM41+CBM48+GH13
  V9K83_23860 (PulA) [WWY86995.1]
GH15
  V9K83_25820 [WWY88975.1]
  V9K83_02865 [WWY83211.1]
  V9K83_25545 [WWY87307.1]
GH16
  V9K83_03040 [WWY83243.1]
GH16+CBM13
  V9K83_30020 [WWY88120.1]
GH16+CBM6
  V9K83_05005 [WWY83607.1]
GH18
  V9K83_32580 [WWY88580.1]
GH18+CBM5
  V9K83_31775 [WWY88426.1]
GH20
  V9K83_20640 [WWY86426.1]
  V9K83_00565 [WWY82780.1]
  V9K83_12375 [WWY84951.1]
GH23
  V9K83_33330 [WWY89114.1]
  V9K83_17585 [WWY88870.1]
GH25
  V9K83_09290 [WWY84381.1]
  V9K83_10410 [WWY84590.1]
  V9K83_25500 [WWY87298.1]
GH27+CBM51
  V9K83_29100 [WWY89013.1]
GH29
  V9K83_32385 [WWY88542.1]
GH31
  V9K83_20515 (YicI) [WWY86404.1]
  V9K83_27605 [WWY87680.1]
GH36
  V9K83_06775 [WWY83920.1]
  V9K83_30370 [WWY88185.1]
GH38
  V9K83_01660 [WWY82986.1]
GH39
  V9K83_04145 [WWY83447.1]
GH42
  V9K83_06770 [WWY88737.1]
GH43+CBM91
  V9K83_04180 [WWY83454.1]
GH46
  V9K83_24820 [WWY87169.1]
  V9K83_24825 [WWY87170.1]
GH51
  V9K83_04165 [WWY83451.1]
GH54+CBM13+CBM13
  V9K83_01275 [WWY82914.1]
GH55
  V9K83_01585 [WWY82971.1]
GH64
  V9K83_30025 [WWY88121.1]
GH64+CBM6
  V9K83_01045 [WWY82872.1]
GH65
  V9K83_02070 [WWY83063.1]
  V9K83_31575 [WWY88391.1]
GH75
  V9K83_29385 [WWY88005.1]
GH76
  V9K83_01165 [WWY82895.1]
  V9K83_01160 [WWY82894.1]
  V9K83_32640 [WWY88591.1]
GH76+CBM35
  V9K83_28400 [WWY87822.1]
GH77
  V9K83_21930 (MalQ) [WWY88929.1]
GH78
  V9K83_00855 [WWY82836.1]
  V9K83_32465 [WWY88557.1]
GH85
  V9K83_01655 [WWY82985.1]
GH87+CBM32
  V9K83_04880 [WWY83584.1]
  V9K83_04065 [WWY83431.1]
GH89
  V9K83_06145 [WWY88726.1]
GH89+CBM108
  V9K83_23890 [WWY87001.1]
GH92
  V9K83_06990 [WWY83956.1]
  V9K83_03975 [WWY83414.1]
GH92+CBM13+CBM13
  V9K83_01050 [WWY82873.1]
GH92+CBM6+CBM6+CBM6
  V9K83_32190 [WWY88506.1]
GH97+CBM51
  V9K83_31800 [WWY88431.1]
GH114
  V9K83_01235 [WWY82907.1]
GH115
  V9K83_13225 [WWY85108.1]
GH176
  V9K83_07755 [WWY84098.1]
GH178
  V9K83_23360 [WWY86907.1]
GH184
  V9K83_11115 [WWY88782.1]
GHnc
  V9K83_13595 [WWY85171.1]
  V9K83_04000 [WWY83418.1]
  V9K83_24925 [WWY87188.1]
  V9K83_30605 (fragment) [WWY88228.1]
  V9K83_21700 [WWY86615.1]
  V9K83_10885 [WWY84676.1]
  V9K83_25670 [WWY87329.1]
GHnc+CBM50
  V9K83_25905 [WWY87370.1]
  V9K83_19690 [WWY86257.1]
GT1
  V9K83_23575 [WWY86942.1]
  V9K83_26155 [WWY87418.1]
  V9K83_32900 (fragment) [WWY88629.1]
  V9K83_00180 (fragment) [WWY82712.1]
GT2
  V9K83_18095 [WWY85968.1]
  V9K83_01840 [WWY83020.1]
  V9K83_20345 [WWY86375.1]
  V9K83_06275 [WWY83834.1]
  V9K83_20045 [WWY86324.1]
  V9K83_20305 [WWY86367.1]
  V9K83_06235 [WWY83827.1]
  V9K83_29235 [WWY87977.1]
  V9K83_27470 [WWY87653.1]
  V9K83_26720 [WWY87522.1]
  V9K83_06230 [WWY83826.1]
  V9K83_07355 [WWY84022.1]
  V9K83_12325 [WWY84942.1]
  V9K83_15035 [WWY85423.1]
  V9K83_20310 [WWY86368.1]
  V9K83_20325 [WWY86371.1]
GT4
  V9K83_17885 (MshA) [WWY85929.1]
  V9K83_21715 [WWY86617.1]
  V9K83_25815 [WWY87355.1]
  V9K83_05085 [WWY88708.1]
  V9K83_07320 [WWY84015.1]
  V9K83_23350 [WWY86905.1]
  V9K83_25910 [WWY87371.1]
  V9K83_06255 [WWY83830.1]
  V9K83_24280 [WWY87073.1]
  V9K83_10900 [WWY84679.1]
  V9K83_27055 [WWY87575.1]
  V9K83_19505 [WWY86222.1]
  V9K83_07280 [WWY84009.1]
  V9K83_03990 (GlgA) [WWY83416.1]
  V9K83_13880 [WWY85221.1]
GT9
  V9K83_06265 [WWY83832.1]
GT20
  V9K83_18240 [WWY85992.1]
GT28
  V9K83_24525 (MurG) [WWY87115.1]
  V9K83_01975 [WWY88678.1]
GT35
  V9K83_09445 [WWY84410.1]
GT39
  V9K83_19370 [WWY86198.1]
GT51
  V9K83_20865 [WWY88909.1]
  V9K83_23180 [WWY88946.1]
  V9K83_16490 [WWY85689.1]
  V9K83_11610 [WWY84811.1]
  V9K83_14765 [WWY85377.1]
GT81
  V9K83_18245 [WWY85993.1]
GT87+GT87
  V9K83_23310 [WWY86897.1]
GT119
  V9K83_10325 [WWY84575.1]
  V9K83_22150 (RodA) [WWY86689.1]
  V9K83_16245 [WWY85646.1]
  V9K83_24520 (FtsW) [WWY87114.1]
GTnc
  V9K83_06260 [WWY83831.1]
  V9K83_25930 [WWY87375.1]
  V9K83_04630 [WWY88701.1]
  V9K83_11510 [WWY84793.1]
  V9K83_20100 [WWY86335.1]
PL12
  V9K83_07305 [WWY88748.1]
CE4
  V9K83_03200 [WWY83272.1]
  V9K83_00910 [WWY82847.1]
  V9K83_03880 [WWY83395.1]
CE4+CBM2
  V9K83_01315 [WWY82922.1]
CE4+GT2
  V9K83_20555 [WWY86411.1]
CE7
  V9K83_29350 [WWY87998.1]
CE9
  V9K83_18215 (NagA) [WWY85988.1]
CE14
  V9K83_11175 (MshB) [WWY84730.1]
  V9K83_32430 [WWY88551.1]
  V9K83_11915 (McA) [WWY88793.1]
AA10
  V9K83_25990 [WWY87386.1]
AA10+CBM2
  V9K83_06995 [WWY83957.1]
CBM2
  V9K83_06405 [WWY83854.1]
CBM2+GH18
  V9K83_21310 [WWY86545.1]
  V9K83_09790 [WWY84475.1]
CBM2+GH48
  V9K83_05430 [WWY83684.1]
CBM2+GH6
  V9K83_05425 [WWY83683.1]
CBM3+GHnc
  V9K83_00570 [WWY82781.1]
CBM4+GH9
  V9K83_32860 [WWY88623.1]
CBM11+GH3
  V9K83_08945 [WWY84316.1]
CBM12
  V9K83_03755 [WWY83374.1]
CBM12+GH19
  V9K83_00950 [WWY82854.1]
CBM13
  V9K83_28710 [WWY87880.1]
  V9K83_18320 [WWY86008.1]
  V9K83_03035 [WWY83242.1]
CBM13+GH62
  V9K83_04190 [WWY83456.1]
CBM16+GH18
  V9K83_30635 [WWY88234.1]
  V9K83_04960 [WWY83599.1]
  V9K83_11750 [WWY84837.1]
CBM32+CBM32
  V9K83_32540 [WWY88572.1]
CBM32+CBM32+CBM32+CBM32+GH2
  V9K83_31980 [WWY88464.1]
CBM32+CBM32+GH55
  V9K83_31715 [WWY88416.1]
CBM32+GH92+CBM32
  V9K83_06980 [WWY83955.1]
CBM35
  V9K83_30390 [WWY88189.1]
  V9K83_18205 [WWY85986.1]
CBM35+CBM35+GH31
  V9K83_01205 [WWY88669.1]
CBM48+GH13
  V9K83_09345 (GlgX) [WWY84391.1]
  V9K83_06635 (TreZ) [WWY83896.1]
  V9K83_02825 (GlgB) [WWY83204.1]
  V9K83_06610 (GlgX) [WWY83891.1]
  V9K83_09465 (GlgB) [WWY84414.1]
CBM50
  V9K83_15710 [WWY85548.1]
  V9K83_04550 [WWY83523.1]
CBMnc
  V9K83_15675 [WWY85541.1]
  V9K83_32070 [WWY88482.1]
  V9K83_02450 [WWY83135.1]
  V9K83_01945 [WWY83040.1]
  V9K83_31615 [WWY88398.1]

This is Streptomyces griseoaurantiacus XQ-29.